Protein modification > acetylation > NatB N-terminal acetylase complex > auxiliary component NAA25
Brassica oleracea, MapMan bin assignment (PLAZA 5.0)

Identifier: 18.2.2.2
Parent bin: Protein modification > acetylation > NatB N-terminal acetylase complex

Genes assigned to this bin (3):
- BolC8t47222H
- BolC4t24370H
- BolC9t57888H
